Streptomyces rochei JK1

Carbohydrate-active enzymes of this genome, by CAZy family (locus or protein name [GenBank protein]).
Taxonomy ID: 1928
Lineage: cellular organisms; Bacteria; Bacillati; Actinomycetota; Actinomycetes; Kitasatosporales; Streptomycetaceae; Streptomyces; group; Streptomyces rochei
Glycoside Hydrolases (GH) in 131 proteins; GlycosylTransferases (GT) in 75 proteins; Polysaccharide Lyases (PL) in 8 proteins; Carbohydrate Esterases (CE) in 17 proteins; Auxiliary Activitys (AA) in 6 proteins; Carbohydrate-Binding Modules (CBM) in 63 proteins

GH1
  P7W03_34250 [WMC90377.1]
  P7W03_12295 [WMC86303.1]
  P7W03_02840 [WMC84553.1]
  P7W03_13520 [WMC86520.1]
  P7W03_05275 [WMC85006.1]
GH2
  P7W03_34925 [WMC90503.1]
  P7W03_31265 [WMC89805.1]
  P7W03_03060 [WMC84593.1]
GH2+CBMnc+GH2
  P7W03_29280 [WMC89448.1]
GH3
  P7W03_27530 [WMC89117.1]
  P7W03_34275 [WMC90381.1]
  P7W03_26200 [WMC88870.1]
  P7W03_24235 [WMC88498.1]
  P7W03_13295 [WMC86480.1]
  P7W03_11785 [WMC86207.1]
  P7W03_05850 [WMC85117.1]
  P7W03_05005 [WMC84954.1]
GH4
  P7W03_30140 [WMC89602.1]
  P7W03_12910 [WMC86411.1]
GH5
  P7W03_31320 [WMC89816.1]
  P7W03_02610 [WMC84512.1]
GH5+CBM2
  P7W03_33170 [WMC90170.1]
GH6
  P7W03_07140 [WMC90637.1]
  P7W03_13770 [WMC86564.1]
GH10+CBM13
  P7W03_27050 [WMC89026.1]
GH10+CBM2
  P7W03_32500 [WMC90043.1]
GH11+CBM2
  P7W03_11325 [WMC86121.1]
GH12
  P7W03_26230 [WMC88876.1]
  P7W03_05895 [WMC85126.1]
GH13
  P7W03_18715 [WMC87464.1]
  P7W03_30945 [WMC89747.1]
  P7W03_25030 (TreS) [WMC88652.1]
  P7W03_27800 (TreY) [WMC89168.1]
  P7W03_25035 [WMC88653.1]
  P7W03_11060 [WMC86070.1]
  P7W03_03915 [WMC84750.1]
  P7W03_11050 [WMC86068.1]
  P7W03_03920 (TreS) [WMC84751.1]
  P7W03_09640 [WMC85809.1]
GH13+CBM41+CBM41+CBM48+GH13
  P7W03_11045 (PulA) [WMC86067.1]
GH15
  P7W03_08740 [WMC90655.1]
  P7W03_09040 [WMC85697.1]
GH16+CBM13
  P7W03_31905 [WMC89930.1]
GH16+CBM6
  P7W03_30125 [WMC89601.1]
GH18
  P7W03_20980 [WMC87890.1]
  P7W03_07040 (fragment) [WMC85338.1]
  P7W03_12175 [WMC86279.1]
GH18+CBM5
  P7W03_07115 [WMC85352.1]
GH20
  P7W03_22500 [WMC90801.1]
  P7W03_13455 [WMC86510.1]
  P7W03_14210 [WMC86645.1]
GH23
  P7W03_16910 [WMC87146.1]
GH25
  P7W03_24420 [WMC88533.1]
  P7W03_25125 [WMC88671.1]
  P7W03_32970 [WMC90130.1]
GH26
  P7W03_21135 [WMC87920.1]
GH30+CBM13
  P7W03_03510 [WMC84674.1]
GH31
  P7W03_26235 [WMC88877.1]
  P7W03_06800 [WMC85295.1]
  P7W03_05255 (YicI) [WMC85002.1]
GH33
  P7W03_29740 [WMC89532.1]
GH35
  P7W03_33730 [WMC90277.1]
  P7W03_11875 [WMC86225.1]
  P7W03_01950 [WMC84389.1]
GH38
  P7W03_31330 [WMC89818.1]
GH42
  P7W03_26220 [WMC88874.1]
  P7W03_04940 [WMC84941.1]
  P7W03_03505 [WMC84673.1]
GH43
  P7W03_28030 [WMC89214.1]
  P7W03_11885 [WMC86227.1]
  P7W03_11865 [WMC86223.1]
GH43+CBM91
  P7W03_09340 [WMC90661.1]
  P7W03_02025 [WMC84401.1]
GH43+GH43
  P7W03_09305 [WMC85749.1]
GH46
  P7W03_10080 [WMC85893.1]
GH51
  P7W03_07780 [WMC85473.1]
  P7W03_11880 [WMC86226.1]
GH64
  P7W03_32290 [WMC90003.1]
  P7W03_02835 [WMC84552.1]
GH65
  P7W03_32785 [WMC90093.1]
  P7W03_32265 [WMC89998.1]
GH74+CBM2
  P7W03_29700 [WMC89525.1]
GH75
  P7W03_04815 [WMC84917.1]
GH77
  P7W03_12885 (MalQ) [WMC86406.1]
GH85
  P7W03_31325 [WMC89817.1]
GH93+CBM13
  P7W03_34920 [WMC90502.1]
GH95
  P7W03_26225 [WMC88875.1]
GH101+CBM32
  P7W03_33720 [WMC90275.1]
GH109
  P7W03_33340 [WMC90203.1]
GH114
  P7W03_33230 [WMC90182.1]
  P7W03_10860 [WMC86032.1]
GH135
  P7W03_33235 [WMC90183.1]
GH154
  P7W03_32550 [WMC90052.1]
GH171
  P7W03_08335 [WMC85570.1]
GH176
  P7W03_26775 [WMC88971.1]
GH178
  P7W03_11450 [WMC86144.1]
GH184
  P7W03_23730 [WMC88403.1]
GHnc
  P7W03_23255 [WMC88310.1]
  P7W03_23925 [WMC88440.1]
  P7W03_27325 (fragment) [WMC89077.1]
  P7W03_22295 [WMC88126.1]
  P7W03_21160 (fragment) [WMC87924.1]
  P7W03_08900 [WMC85670.1]
  P7W03_15175 (fragment) [WMC86825.1]
  P7W03_09950 [WMC85868.1]
  P7W03_13105 [WMC86445.1]
  P7W03_11495 [WMC86152.1]
  P7W03_03250 [WMC84627.1]
GHnc+CBM50
  P7W03_31240 [WMC89800.1]
  P7W03_14920 [WMC86777.1]
GT1
  P7W03_27840 (MgT) [WMC89176.1]
  P7W03_31090 [WMC89774.1]
  P7W03_01455 [WMC84296.1]
GT2
  P7W03_28710 [WMC90847.1]
  P7W03_22995 [WMC88261.1]
  P7W03_21145 [WMC87922.1]
  P7W03_22985 [WMC88259.1]
  P7W03_28345 [WMC89273.1]
  P7W03_34565 [WMC90438.1]
  P7W03_28340 [WMC89272.1]
  P7W03_28300 [WMC89265.1]
  P7W03_22585 [WMC88183.1]
  P7W03_21560 [WMC87990.1]
  P7W03_22575 [WMC88181.1]
  P7W03_13760 [WMC86562.1]
  P7W03_14380 [WMC86678.1]
  P7W03_18200 [WMC87369.1]
  P7W03_17455 [WMC87233.1]
  P7W03_07010 [WMC85332.1]
  P7W03_12610 [WMC86357.1]
  P7W03_08495 [WMC85602.1]
  P7W03_14390 [WMC86680.1]
  P7W03_05090 [WMC84971.1]
  P7W03_14685 [WMC86733.1]
  P7W03_14385 [WMC86679.1]
  P7W03_12615 [WMC86358.1]
GT2+GT2
  P7W03_27430 [WMC89097.1]
GT4
  P7W03_28320 [WMC89269.1]
  P7W03_31255 (GlgA) [WMC89803.1]
  P7W03_30025 [WMC90860.1]
  P7W03_23910 [WMC88437.1]
  P7W03_33260 (PelF) [WMC90188.1]
  P7W03_13090 [WMC86442.1]
  P7W03_07460 [WMC85419.1]
  P7W03_08750 [WMC85646.1]
  P7W03_11460 [WMC86146.1]
  P7W03_16590 (MshA) [WMC87083.1]
  P7W03_13065 [WMC86439.1]
  P7W03_06950 [WMC85320.1]
  P7W03_10630 [WMC85990.1]
  P7W03_12620 [WMC86359.1]
  P7W03_06955 [WMC85321.1]
GT9
  P7W03_28310 [WMC89267.1]
  P7W03_28335 [WMC90843.1]
  P7W03_03755 (fragment) [WMC84720.1]
GT20
  P7W03_16220 [WMC87018.1]
GT28
  P7W03_05580 (fragment) [WMC90622.1]
  P7W03_10380 (MurG) [WMC85946.1]
GT35
  P7W03_25040 [WMC88654.1]
GT39
  P7W03_15195 [WMC86829.1]
GT51
  P7W03_23295 [WMC90809.1]
  P7W03_19670 [WMC87644.1]
  P7W03_17955 [WMC87324.1]
  P7W03_13970 [WMC86602.1]
GT81
  P7W03_16215 [WMC87017.1]
  P7W03_14445 [WMC86691.1]
GT87
  P7W03_11525 [WMC86158.1]
GT119
  P7W03_24490 [WMC88547.1]
  P7W03_18360 [WMC87399.1]
  P7W03_12670 (RodA) [WMC86369.1]
  P7W03_10385 (FtsW) [WMC85947.1]
GT121
  P7W03_13075 [WMC86441.1]
GTnc
  P7W03_30495 [WMC90864.1]
  P7W03_19540 [WMC87621.1]
  P7W03_21555 [WMC87989.1]
  P7W03_19880 [WMC87682.1]
  P7W03_22755 [WMC88215.1]
  P7W03_35520 [WMC90953.1]
  P7W03_28315 [WMC89268.1]
  P7W03_14615 [WMC86719.1]
  P7W03_04735 [WMC84901.1]
  P7W03_08605 [WMC85623.1]
  P7W03_08500 [WMC85603.1]
PL1
  P7W03_09320 [WMC85752.1]
  P7W03_13685 [WMC86550.1]
PL3
  P7W03_05500 [WMC85050.1]
  P7W03_09300 [WMC85748.1]
PL8
  P7W03_25495 [WMC88742.1]
PL11
  P7W03_29690 [WMC89523.1]
PL26
  P7W03_07520 [WMC85429.1]
CE1
  P7W03_33925 [WMC90314.1]
CE4
  P7W03_28285 [WMC89262.1]
  P7W03_31390 [WMC89830.1]
  P7W03_34140 [WMC90355.1]
  P7W03_05595 [WMC85068.1]
CE4+CBM2
  P7W03_11320 [WMC86120.1]
CE4+GT2
  P7W03_20990 [WMC87892.1]
  P7W03_14290 [WMC86661.1]
CE7
  P7W03_04885 [WMC84930.1]
CE8
  P7W03_09315 [WMC85751.1]
CE9
  P7W03_16245 (NagA) [WMC87023.1]
CE12
  P7W03_28035 [WMC89215.1]
  P7W03_27435 (fragment) [WMC89098.1]
  P7W03_09325 [WMC85753.1]
CE14
  P7W03_22945 (McA) [WMC88251.1]
  P7W03_23690 (MshB) [WMC88395.1]
  P7W03_01725 [WMC90586.1]
AA10
  P7W03_32670 [WMC90073.1]
  P7W03_13740 [WMC86559.1]
  P7W03_08545 [WMC85612.1]
  P7W03_02800 [WMC84545.1]
AA10+CBM2
  P7W03_05900 [WMC85127.1]
AA10+CBM5
  P7W03_04485 [WMC84859.1]
CBM2
  P7W03_13830 [WMC86575.1]
CBM2+GH18
  P7W03_24740 [WMC88595.1]
CBM2+GH48
  P7W03_29705 [WMC89526.1]
CBM2+GH5
  P7W03_02535 [WMC84498.1]
CBM2+GH6
  P7W03_29710 [WMC89527.1]
CBM4+GH9
  P7W03_32020 [WMC89952.1]
CBM6
  P7W03_29820 [WMC89548.1]
CBM6+CBM13
  P7W03_33160 [WMC90168.1]
CBM12
  P7W03_18385 [WMC87402.1]
  P7W03_31735 [WMC89897.1]
  P7W03_21615 [WMC88000.1]
CBM12+GH19
  P7W03_04280 [WMC84820.1]
CBM13
  P7W03_33165 [WMC90169.1]
  P7W03_12340 [WMC90693.1]
  P7W03_02115 [WMC84418.1]
CBM13+GH62
  P7W03_27055 [WMC89027.1]
CBM16+GH18
  P7W03_23125 [WMC88287.1]
  P7W03_26155 [WMC88861.1]
CBM32+CBM32+CBM32+GH87
  P7W03_30970 [WMC89752.1]
CBM32+CBM32+GH87
  P7W03_04985 [WMC84950.1]
CBM32+GH158+CBM32
  P7W03_34285 [WMC90383.1]
CBM32+GH55
  P7W03_34290 [WMC90384.1]
CBM35
  P7W03_33395 [WMC90214.1]
  P7W03_16255 [WMC87025.1]
CBM35+PL9
  P7W03_23095 [WMC88281.1]
CBM48+GH13
  P7W03_25080 (GlgX) [WMC88662.1]
  P7W03_27780 (TreZ) [WMC89164.1]
  P7W03_25020 (GlgB) [WMC88650.1]
  P7W03_27805 (GlgX) [WMC89169.1]
  P7W03_03930 (GlgB) [WMC84753.1]
  P7W03_03900 (GlgX) [WMC84747.1]
CBM50
  P7W03_30580 [WMC89684.1]
  P7W03_14925 [WMC86778.1]
  P7W03_16400 [WMC87052.1]
CBM61+GH53
  P7W03_04935 [WMC84940.1]
CBMnc
  P7W03_32035 [WMC89955.1]
  P7W03_31645 [WMC89879.1]
  P7W03_20680 [WMC87832.1]
  P7W03_14790 [WMC86754.1]
  P7W03_16360 [WMC87044.1]
CBMnc+GH92
  P7W03_27350 [WMC89082.1]